L-serine biosynthesis in Nitrosomonas europaea ATCC 19718

Class: Amino-acid biosynthesis. Proteins placed by automatic annotation (unreviewed entries).

Sub-pathway: L-serine from 3-phospho-D-glycerate
Step 3 of 3: phosphoserine phosphatase (EC 3.1.3.3). Genes: serB (NE0439, Q82X56)
  O-phospho-L-serine + H2O = L-serine + phosphate [RHEA:21208]
  O-phospho-D-serine + H2O = D-serine + phosphate [RHEA:24873]
